# Protein processing in endoplasmic reticulum - Halosimplex rubrum
KEGG pathway hrr04141
Organism: Halosimplex rubrum (Prokaryotes > Archaea > Methanobacteriota > Halosimplex)
Derived from the reference map by orthology, which does not show that the pathway is active here.
Class: Genetic Information Processing > Folding, sorting and degradation

The endoplasmic reticulum (ER) is a subcellular organelle where proteins are folded with the help of lumenal chaperones. Newly synthesized peptides enter the ER via the sec61 pore and are glycosylated. Correctly folded proteins are packaged into transport vesicles that shuttle them to the Golgi complex. Misfolded proteins are retained within the ER lumen in complex with molecular chaperones. Proteins that are terminally misfolded bind to BiP and are directed toward degradation through the proteasome in a process called ER-associated degradation (ERAD). Accumulation of misfolded proteins in the ER causes ER stress and activates a signaling pathway called the unfolded protein response (UPR). In certain severe situations, however, the protective mechanisms activated by the UPR are not sufficient to restore normal ER function and cells die by apoptosis.

## Genes
- HZS55_00955: protein translocase SEC61 complex subunit gamma [K07342]
- HZS55_12460: CDC48 family AAA ATPase [K13525]
- HZS55_17725: CDC48 family AAA ATPase [K13525]
- HZS55_04870: Hsp20/alpha crystallin family protein [K13993]
- HZS55_08140: Hsp20/alpha crystallin family protein [K13993]
- HZS55_09430: Hsp20/alpha crystallin family protein [K13993]
- HZS55_18285: Hsp20/alpha crystallin family protein [K13993]
- HZS55_21105: Hsp20/alpha crystallin family protein [K13993]
- HZS55_21500: Hsp20/alpha crystallin family protein [K13993]
- HZS55_20055: translation initiation factor IF-2 subunit alpha [K03237]
